A KEGG organism pathway
Organism: Mycobacterium avium 104 (Prokaryotes > Bacteria > Actinomycetota > Mycobacterium)
Projected from a reference pathway through KEGG orthologs, so not all of it need apply to this organism.

Reaction sequence 1 (genes listed for only part of it):
Step 1: GTP => 2,5-Diamino-6-(5-phospho-D-ribosylamino)pyrimidin-4(3H)-one. GTP + 4 H2O <=> Formate + 2,5-Diamino-6-(5-phospho-D-ribosylamino)pyrimidin-4(3H)-one + 2 Orthophosphate (R00425, EC 3.5.4.25). Catalysed by 3,4-dihydroxy 2-butanone 4-phosphate synthase / GTP cyclohydrolase II: MAV_3365.
Step 2: 2,5-Diamino-6-(5-phospho-D-ribosylamino)pyrimidin-4(3H)-one => 5-Amino-6-(5'-phosphoribosylamino)uracil. 2,5-Diamino-6-(5-phospho-D-ribosylamino)pyrimidin-4(3H)-one + H2O <=> 5-Amino-6-(5'-phosphoribosylamino)uracil + Ammonia (R03459, EC 3.5.4.26). Catalysed by diaminohydroxyphosphoribosylaminopyrimidine deaminase / 5-amino-6-(5-phosphoribosylamino)uracil reductase: ribD (MAV_3368).
Step 3: 5-Amino-6-(5'-phosphoribosylamino)uracil => 5-Amino-6-(5'-phospho-D-ribitylamino)uracil. 5-Amino-6-(5'-phospho-D-ribitylamino)uracil + NADP+ <=> 5-Amino-6-(5'-phosphoribosylamino)uracil + NADPH + H+ (R03458, EC 1.1.1.193). Catalysed by diaminohydroxyphosphoribosylaminopyrimidine deaminase / 5-amino-6-(5-phosphoribosylamino)uracil reductase: ribD.
Step 4: 5-Amino-6-(5'-phospho-D-ribitylamino)uracil => 5-Amino-6-(1-D-ribitylamino)uracil. Reaction R07280. No gene is listed for this step.
Step 5: New starting compound: D-Ribulose 5-phosphate => L-3,4-Dihydroxybutan-2-one 4-phosphate. D-Ribulose 5-phosphate <=> L-3,4-Dihydroxybutan-2-one 4-phosphate + Formate (R07281, EC 4.1.99.12). Catalysed by 3,4-dihydroxy 2-butanone 4-phosphate synthase / GTP cyclohydrolase II: MAV_3365.
Step 6: 5-Amino-6-(1-D-ribitylamino)uracil + L-3,4-Dihydroxybutan-2-one 4-phosphate => 6,7-Dimethyl-8-(D-ribityl)lumazine. 5-Amino-6-(1-D-ribitylamino)uracil + L-3,4-Dihydroxybutan-2-one 4-phosphate <=> 6,7-Dimethyl-8-(D-ribityl)lumazine + 2 H2O + Orthophosphate (R04457, EC 2.5.1.78). Catalysed by 6,7-dimethyl-8-ribityllumazine synthase: ribE (MAV_3364).
Step 7: 6,7-Dimethyl-8-(D-ribityl)lumazine => Riboflavin. 2 6,7-Dimethyl-8-(D-ribityl)lumazine <=> Riboflavin + 5-Amino-6-(1-D-ribitylamino)uracil (R00066, EC 2.5.1.9). Catalysed by riboflavin synthase: ribE (MAV_3366).
Step 8: Riboflavin => FMN. ATP + Riboflavin <=> ADP + FMN (R00549, EC 2.7.1.26). Catalysed by riboflavin kinase / FMN adenylyltransferase: ribF (MAV_3678).
Step 9: FMN => FAD. ATP + FMN <=> Diphosphate + FAD (R00161, EC 2.7.7.2). Catalysed by riboflavin kinase / FMN adenylyltransferase: ribF.

Further reactions:
  Reduced FMN => Dimethylbenzimidazole. Reduced FMN + Oxygen <=> Dimethylbenzimidazole + D-Erythrose 4-phosphate + H2O (R09083, EC 1.13.11.79). Catalysed by 5,6-dimethylbenzimidazole synthase: bluB (MAV_4857).

This pathway is Riboflavin metabolism - Mycobacterium avium 104.
KEGG pathway mav00740
Class: Metabolism > Metabolism of cofactors and vitamins
